Entner-Doudoroff pathway in Litoreibacter janthinus

Class: Carbohydrate metabolism. Proteins placed by automatic annotation (unreviewed entries).

Member: phosphogluconate dehydratase (EC 4.2.1.12). Genes: edd (SAMN04488002_2651, A0A1I6H873)
  6-phospho-D-gluconate = 2-dehydro-3-deoxy-6-phospho-D-gluconate + H2O [RHEA:17277]
